L-proline degradation into L-glutamate in Photorhabdus laumondii subsp. laumondii TTO1

Class: Amino-acid degradation. Proteins placed by automatic annotation (unreviewed entries).

Sub-pathway: L-glutamate from L-proline
Step 2 of 2: L-glutamate gamma-semialdehyde dehydrogenase (EC 1.2.1.88); proline dehydrogenase (EC 1.5.5.2). Genes: putA (plu1957, Q7N5J1)
  L-glutamate 5-semialdehyde + NAD(+) + H2O = L-glutamate + NADH + 2 H(+) [RHEA:30235]
  L-proline + a quinone = (S)-1-pyrroline-5-carboxylate + a quinol + H(+) [RHEA:23784]
